Nicotinate and nicotinamide metabolism - Latilactobacillus curvatus
KEGG pathway lcv00760
Organism: Latilactobacillus curvatus (Prokaryotes > Bacteria > Bacilli > Latilactobacillus)
Genes are placed on KEGG's reference pathway by orthology. The organism may not use every step.
Class: Metabolism > Metabolism of cofactors and vitamins

## Reactions
* Nicotinate D-ribonucleotide <=> Deamino-NAD+. ATP + Nicotinate D-ribonucleotide <=> Diphosphate + Deamino-NAD+ (R03005, EC 2.7.7.18). Catalysed by nicotinate-nucleotide adenylyltransferase: nadD (FBA2_07015).
* Deamino-NAD+ => NAD+. ATP + Deamino-NAD+ + Ammonia <=> AMP + Diphosphate + NAD+ (R00189, EC 6.3.1.5). Catalysed by NAD+ synthase: FBA2_07895.
* Nicotinate D-ribonucleotide <=> Nicotinate. Nicotinate D-ribonucleotide + Diphosphate + ADP + Orthophosphate <=> Nicotinate + 5-Phospho-alpha-D-ribose 1-diphosphate + ATP + H2O + H+ (R01724, EC 6.3.4.21). Catalysed by nicotinate phosphoribosyltransferase: FBA2_07900.
* Nicotinamide D-ribonucleotide <=> NAD+. ATP + Nicotinamide D-ribonucleotide <=> Diphosphate + NAD+ (R00137, EC 2.7.7.18). Catalysed by nicotinate-nucleotide adenylyltransferase: nadD.
* NAD+ => NADP+. ATP + NAD+ <=> ADP + NADP+ (R00104, EC 2.7.1.23). Catalysed by NAD+ kinase: FBA2_07245.
* NAD+ => Nicotinamide. NAD+ + Histone N6-acetyl-L-lysine + H2O <=> Nicotinamide + Histone-L-lysine + O-Acetyl-ADP-ribose + H+ (R10633, EC 2.3.1.286). Catalysed by NAD-dependent protein deacetylase/lipoamidase: FBA2_08390.
* NAD+ => Nicotinamide. NAD+ + Protein N6-acetyl-L-lysine + H2O <=> Nicotinamide + Protein lysine + O-Acetyl-ADP-ribose + H+ (R10634, EC 2.3.1.286). Catalysed by NAD-dependent protein deacetylase/lipoamidase: FBA2_08390.
